Sobic.003G398200 targets
Sorghum bicolor, PlantRegMap

Method: promoter motif matches that lie in conserved elements or pass the FunTFBS conservation filter

Targets with a functional binding site (FunTFBS) (25):
Sobic.001G091000 Sobic.001G297000 Sobic.001G502300 Sobic.002G023700 Sobic.002G046900 Sobic.002G195100 Sobic.002G256800 Sobic.003G061500 Sobic.003G274000 Sobic.003G363400 Sobic.003G430500 Sobic.004G049000 Sobic.004G120000 Sobic.004G266600 Sobic.006G090900 Sobic.007G112400 Sobic.008G191700 Sobic.009G012100 Sobic.009G056400 Sobic.009G103800 Sobic.009G163000 Sobic.009G178300 Sobic.010G011500 Sobic.010G209200 Sobic.010G268900

Targets with a motif in a conserved element (198):
Sobic.001G001800, Sobic.001G024300, Sobic.001G025201, Sobic.001G025300, Sobic.001G054000, Sobic.001G054400, Sobic.001G096400, Sobic.001G106800, Sobic.001G116400, Sobic.001G122766, Sobic.001G125300, Sobic.001G134800, Sobic.001G139500, Sobic.001G228000, Sobic.001G237800, Sobic.001G239200, Sobic.001G242100, Sobic.001G243300, Sobic.001G260701, Sobic.001G265900, Sobic.001G271200, Sobic.001G282400, Sobic.001G296000, Sobic.001G305100, Sobic.001G308000,
Sobic.001G334600, Sobic.001G359700, Sobic.001G394250, Sobic.001G412600, Sobic.001G420350, Sobic.001G423500, Sobic.001G423600, Sobic.001G428300, Sobic.001G434600, Sobic.001G434650, Sobic.001G439400, Sobic.001G469933, Sobic.001G471100, Sobic.001G494350, Sobic.001G499701, Sobic.001G499900, Sobic.001G535100, Sobic.002G035900, Sobic.002G051300, Sobic.002G081600, Sobic.002G136500, Sobic.002G200400, Sobic.002G208900, Sobic.002G209000, Sobic.002G283200,
Sobic.002G294600, Sobic.002G299300, Sobic.002G325100, Sobic.002G333900, Sobic.002G416600, Sobic.002G416900, Sobic.002G418200, Sobic.003G000900, Sobic.003G001300, Sobic.003G019450, Sobic.003G027200, Sobic.003G041801, Sobic.003G046800, Sobic.003G047300, Sobic.003G053200, Sobic.003G070025, Sobic.003G085900, Sobic.003G108050, Sobic.003G114800, Sobic.003G116100, Sobic.003G131600, Sobic.003G187800, Sobic.003G208200, Sobic.003G233900, Sobic.003G239500,
Sobic.003G266300, Sobic.003G296050, Sobic.003G300800, Sobic.003G313700, Sobic.003G331500, Sobic.003G331700, Sobic.003G352750, Sobic.003G353500, Sobic.003G377650, Sobic.003G383600, Sobic.003G407600, Sobic.003G413900, Sobic.003G415000, Sobic.003G415900, Sobic.003G421700, Sobic.003G422200, Sobic.003G430000, Sobic.003G430700, Sobic.003G431800, Sobic.003G440001, Sobic.003G443900, Sobic.004G028900, Sobic.004G030300, Sobic.004G049300, Sobic.004G057000,
Sobic.004G091600, Sobic.004G113900, Sobic.004G114600, Sobic.004G126200, Sobic.004G154300, Sobic.004G165100, Sobic.004G172100, Sobic.004G173500, Sobic.004G212100, Sobic.004G246600, Sobic.004G261400, Sobic.004G293200, Sobic.004G294000, Sobic.004G294200, Sobic.004G296100, Sobic.004G298700, Sobic.004G305000, Sobic.004G315800, Sobic.004G319100, Sobic.004G322000, Sobic.005G005100, Sobic.005G019100, Sobic.005G020800, Sobic.005G026300, Sobic.005G041100,
Sobic.005G066366, Sobic.005G196500, Sobic.006G009700, Sobic.006G009900, Sobic.006G022301, Sobic.006G027300, Sobic.006G068200, Sobic.006G076201, Sobic.006G126800, Sobic.006G149650, Sobic.006G158400, Sobic.006G160400, Sobic.006G180850, Sobic.006G184700, Sobic.006G186700, Sobic.006G191000, Sobic.006G217100, Sobic.006G223700, Sobic.006G235800, Sobic.006G235900, Sobic.006G236600, Sobic.006G267900, Sobic.006G275300, Sobic.007G020800, Sobic.007G051501,
Sobic.007G078200, Sobic.007G110900, Sobic.007G131000, Sobic.007G131300, Sobic.007G146200, Sobic.007G164750, Sobic.007G172500, Sobic.007G175400, Sobic.007G175800, Sobic.007G179600, Sobic.007G189400, Sobic.008G000700, Sobic.008G050600, Sobic.008G068200, Sobic.008G073200, Sobic.008G110200, Sobic.008G117900, Sobic.008G119600, Sobic.008G131300, Sobic.008G132500, Sobic.008G136150, Sobic.008G172000, Sobic.008G172200, Sobic.009G004200, Sobic.009G033300,
Sobic.009G044400, Sobic.009G156500, Sobic.009G156700, Sobic.009G156750, Sobic.009G171300, Sobic.009G176900, Sobic.009G223900, Sobic.010G043900, Sobic.010G044001, Sobic.010G065700, Sobic.010G078700, Sobic.010G086500, Sobic.010G086600, Sobic.010G148200, Sobic.010G154150, Sobic.010G159500, Sobic.010G160900, Sobic.010G182966, Sobic.010G197632, Sobic.010G215100, Sobic.010G261900, Sobic.010G271400, Sobic.K006500
